Lipid IV(A) biosynthesis in Vibrio celticus

Class: Glycolipid biosynthesis. Proteins placed by automatic annotation (unreviewed entries).

Sub-pathway: lipid IV(A) from (3R)-3-hydroxytetradecanoyl-[acyl-carrier-protein] and UDP-N-acetyl-alpha-D-glucosamine
Step 1 of 6: acyl-[acyl-carrier-protein]--UDP-N-acetylglucosamine O-acyltransferase (EC 2.3.1.129). Genes: lpxA (VCE7224_00164, A0A1C3J8G7)
  a (3R)-hydroxyacyl-[ACP] + UDP-N-acetyl-alpha-D-glucosamine = a UDP-3-O-[(3R)-3-hydroxyacyl]-N-acetyl-alpha-D-glucosamine + holo-[ACP] [RHEA:67812]
Step 2 of 6: UDP-3-O-acyl-N-acetylglucosamine deacetylase (EC 3.5.1.108). Genes: lpxC (VCE7224_01580, A0A1C3JCI2)
  a UDP-3-O-[(3R)-3-hydroxyacyl]-N-acetyl-alpha-D-glucosamine + H2O = a UDP-3-O-[(3R)-3-hydroxyacyl]-alpha-D-glucosamine + acetate [RHEA:67816]
Step 4 of 6: UDP-2,3-diacylglucosamine diphosphatase (EC 3.6.1.54). Genes: lpxH (VCE7224_01010, A0A1C3JAS1)
  UDP-2-N,3-O-bis[(3R)-3-hydroxytetradecanoyl]-alpha-D-glucosamine + H2O = 2-N,3-O-bis[(3R)-3-hydroxytetradecanoyl]-alpha-D-glucosaminyl 1-phosphate + UMP + 2 H(+) [RHEA:25213]
Step 6 of 6: tetraacyldisaccharide 4'-kinase (EC 2.7.1.130). Genes: lpxK (VCE7224_00896, A0A1C3JAH8)
  a lipid A disaccharide + ATP = a lipid IVA + ADP + H(+) [RHEA:67840]
